Alanine, aspartate and glutamate metabolism - Micrococcus luteus
KEGG pathway mlu00250
Organism: Micrococcus luteus (Prokaryotes > Bacteria > Actinomycetota > Micrococcus)
Projected from a reference pathway through KEGG orthologs, so not all of it need apply to this organism.
Class: Metabolism > Amino acid metabolism

[GABA (gamma-Aminobutyrate) shunt (module M00027, partly present)]
Step 1: L-Glutamate => 4-Aminobutanoate. Reaction R00261. No gene is listed for this step.
Step 2: 4-Aminobutanoate <=> Succinate semialdehyde. 4-Aminobutanoate + 2-Oxoglutarate <=> Succinate semialdehyde + L-Glutamate (R01648, EC 2.6.1.19). Catalysed by 4-aminobutyrate aminotransferase / (S)-3-amino-2-methylpropionate transaminase / 5-aminovalerate transaminase: Mlut_10360.
Step 3: Succinate semialdehyde => Succinate. Succinate semialdehyde + NAD+ + H2O <=> Succinate + NADH + H+ (R00713, EC 1.2.1.16). Catalysed by succinate-semialdehyde dehydrogenase / glutarate-semialdehyde dehydrogenase: Mlut_05360, Mlut_07850, Mlut_10340. Alternatively: Succinate semialdehyde + NADP+ + H2O <=> Succinate + NADPH + H+ (R00714, EC 1.2.1.16, 1.2.1.79). Catalysed by succinate-semialdehyde dehydrogenase / glutarate-semialdehyde dehydrogenase: Mlut_05360, Mlut_07850, Mlut_10340.

[Further reactions]
L-Glutamate <=> Ammonia + 2-Oxoglutarate. L-Glutamate + NAD+ + H2O <=> 2-Oxoglutarate + Ammonia + NADH + H+ (R00243, EC 1.4.1.3). Catalysed by glutamate dehydrogenase (NAD(P)+): Mlut_00880.
L-Glutamate <=> Ammonia + 2-Oxoglutarate. L-Glutamate + NADP+ + H2O <=> 2-Oxoglutarate + Ammonia + NADPH + H+ (R00248, EC 1.4.1.13, 1.4.1.3, 1.4.1.4). Catalysed by glutamate dehydrogenase (NAD(P)+): Mlut_00880; glutamate dehydrogenase (NADP+): Mlut_04440; glutamate synthase (NADPH) large chain: Mlut_11000; glutamate synthase (NADPH) small chain: Mlut_11010.
L-Glutamine + 2-Oxoglutarate => L-Glutamate. 2 L-Glutamate + NADP+ <=> L-Glutamine + 2-Oxoglutarate + NADPH + H+ (R00114, EC 1.4.1.13). Catalysed by glutamate synthase (NADPH) large chain: Mlut_11000; glutamate synthase (NADPH) small chain: Mlut_11010.
L-Glutamate => L-Glutamine. ATP + L-Glutamate + Ammonia <=> ADP + Orthophosphate + L-Glutamine (R00253, EC 6.3.1.2). Catalysed by glutamine synthetase: Mlut_13400, Mlut_13430.
L-Glutamine => Ammonia + L-Glutamate. L-Glutamine + H2O <=> L-Glutamate + Ammonia (R00256, EC 3.5.1.2, 6.3.5.5). Catalysed by glutaminase: Mlut_04560, Mlut_22150; carbamoyl-phosphate synthase large subunit: Mlut_12580; carbamoyl-phosphate synthase small subunit: Mlut_12590; phosphoribosylformylglycinamidine synthase subunit PurQ / glutaminase: Mlut_02510.
L-Glutamine => Carbamoyl phosphate. 2 ATP + L-Glutamine + HCO3- + H2O <=> 2 ADP + Orthophosphate + L-Glutamate + Carbamoyl phosphate (R00575, EC 6.3.5.5). Catalysed by carbamoyl-phosphate synthase large subunit: Mlut_12580; carbamoyl-phosphate synthase small subunit: Mlut_12590.
L-Glutamine => D-Glucosamine 6-phosphate. L-Glutamine + D-Fructose 6-phosphate <=> L-Glutamate + D-Glucosamine 6-phosphate (R00768, EC 2.6.1.16). Catalysed by glutamine---fructose-6-phosphate transaminase (isomerizing): Mlut_16770.
L-Glutamine => 5-Phosphoribosylamine. 5-Phosphoribosylamine + Diphosphate + L-Glutamate <=> L-Glutamine + 5-Phospho-alpha-D-ribose 1-diphosphate + H2O (R01072, EC 2.4.2.14). Catalysed by amidophosphoribosyltransferase: Mlut_18600.
(S)-1-Pyrroline-5-carboxylate <=> L-Glutamate. (S)-1-Pyrroline-5-carboxylate + NAD+ + 2 H2O <=> L-Glutamate + NADH + H+ (R00707, EC 1.2.1.88). Catalysed by RHH-type transcriptional regulator, proline utilization regulon repressor / proline dehydrogenase / delta 1-pyrroline-5-carboxylate dehydrogenase: Mlut_19430.
(S)-1-Pyrroline-5-carboxylate <=> L-Glutamate. (S)-1-Pyrroline-5-carboxylate + NADP+ + 2 H2O <=> L-Glutamate + NADPH + H+ (R00708, EC 1.2.1.88). Catalysed by RHH-type transcriptional regulator, proline utilization regulon repressor / proline dehydrogenase / delta 1-pyrroline-5-carboxylate dehydrogenase: Mlut_19430.
L-Alanine <=> Pyruvate. L-Alanine + 2-Oxoglutarate <=> Pyruvate + L-Glutamate (R00258, EC 2.6.1.2). Catalysed by alanine-synthesizing transaminase: Mlut_16360.
Pyruvate => L-Alanine. L-Alanine + NAD+ + H2O <=> Pyruvate + Ammonia + NADH + H+ (R00396, EC 1.4.1.1). Catalysed by alanine dehydrogenase: Mlut_19910.
L-Aspartate <=> Oxaloacetate. L-Aspartate + 2-Oxoglutarate <=> Oxaloacetate + L-Glutamate (R00355, EC 2.6.1.1). Catalysed by aspartate aminotransferase: Mlut_17330.
L-Asparagine => L-Aspartate. L-Asparagine + H2O <=> L-Aspartate + Ammonia (R00485, EC 3.5.1.1). Catalysed by L-asparaginase: Mlut_22840.
L-Aspartate => N6-(1,2-Dicarboxyethyl)-AMP. GTP + IMP + L-Aspartate <=> GDP + Orthophosphate + N6-(1,2-Dicarboxyethyl)-AMP (R01135, EC 6.3.4.4). Catalysed by adenylosuccinate synthase: Mlut_02210.
N6-(1,2-Dicarboxyethyl)-AMP => Fumarate. N6-(1,2-Dicarboxyethyl)-AMP <=> Fumarate + AMP (R01083, EC 4.3.2.2). Catalysed by adenylosuccinate lyase: Mlut_20390.
L-Aspartate => N-Carbamoyl-L-aspartate. Carbamoyl phosphate + L-Aspartate <=> Orthophosphate + N-Carbamoyl-L-aspartate (R01397, EC 2.1.3.2). Catalysed by aspartate carbamoyltransferase catalytic subunit: Mlut_12620.
L-Aspartate => N-(L-Arginino)succinate. ATP + L-Citrulline + L-Aspartate <=> AMP + Diphosphate + N-(L-Arginino)succinate (R01954, EC 6.3.4.5). Catalysed by argininosuccinate synthase: Mlut_14340.
N-(L-Arginino)succinate => Fumarate. N-(L-Arginino)succinate <=> Fumarate + L-Arginine (R01086, EC 4.3.2.1). Catalysed by argininosuccinate lyase: Mlut_14330.

[Compounds on the reference map, across all species]
Ammonia; Pyruvate; L-Glutamate; 2-Oxoglutarate; Oxaloacetate; L-Alanine; Succinate; L-Aspartate; L-Glutamine; Fumarate; L-Asparagine; Citrate; Carbamoyl phosphate; Succinate semialdehyde; 4-Aminobutanoate; D-Glucosamine 6-phosphate; D-Aspartate; N-Carbamoyl-L-aspartate; 2-Oxoglutaramate; N-Acetyl-L-aspartate; 2-Oxosuccinamate; 5-Phosphoribosylamine; N-(L-Arginino)succinate; N6-(1,2-Dicarboxyethyl)-AMP; (S)-1-Pyrroline-5-carboxylate; N-Acetylaspartylglutamate; beta-Citryl-L-glutamate; N-Acetylaspartylglutamylglutamate

[Related pathways]
Glycolysis / Gluconeogenesis; Citrate cycle (TCA cycle); Arginine biosynthesis; Purine metabolism; Pyrimidine metabolism; Glycine, serine and threonine metabolism; Monobactam biosynthesis; Lysine biosynthesis; Arginine and proline metabolism; Histidine metabolism; beta-Alanine metabolism; Cyanoamino acid metabolism; D-Amino acid metabolism; Glutathione metabolism; Amino sugar and nucleotide sugar metabolism; Pyruvate metabolism; Glyoxylate and dicarboxylate metabolism; Butanoate metabolism; C5-Branched dibasic acid metabolism; Nicotinate and nicotinamide metabolism; Pantothenate and CoA biosynthesis; Porphyrin metabolism; Nitrogen metabolism
